IMP biosynthesis via de novo pathway in Pyrenophora teres f. teres 0-1

Class: Purine metabolism. Proteins placed by automatic annotation (unreviewed entries).

Sub-pathway: IMP from 5-formamido-1-(5-phospho-D-ribosyl)imidazole-4-carboxamide
Step 1 of 1: IMP cyclohydrolase (EC 3.5.4.10); phosphoribosylaminoimidazolecarboxamide formyltransferase (EC 2.1.2.3). Genes: PTT_08694 (E3RKD8)
  IMP + H2O = 5-formamido-1-(5-phospho-D-ribosyl)imidazole-4-carboxamide [RHEA:18445]
  (6R)-10-formyltetrahydrofolate + 5-amino-1-(5-phospho-beta-D-ribosyl)imidazole-4-carboxamide = 5-formamido-1-(5-phospho-D-ribosyl)imidazole-4-carboxamide + (6S)-5,6,7,8-tetrahydrofolate [RHEA:22192]

Sub-pathway: N(1)-(5-phospho-D-ribosyl)glycinamide from 5-phospho-alpha-D-ribose 1-diphosphate
Step 1 of 2: amidophosphoribosyltransferase (EC 2.4.2.14). Genes: PTT_09691 (E3RMK8)
  5-phospho-beta-D-ribosylamine + L-glutamate + diphosphate = 5-phospho-alpha-D-ribose 1-diphosphate + L-glutamine + H2O [RHEA:14905]

Sub-pathway: N(2)-formyl-N(1)-(5-phospho-D-ribosyl)glycinamide from N(1)-(5-phospho-D-ribosyl)glycinamide (10-formyl THF route)
Step 1 of 1: phosphoribosylglycinamide formyltransferase 1 (EC 2.1.2.2). Genes: PTT_11515 (E3RRQ0)
  N(1)-(5-phospho-beta-D-ribosyl)glycinamide + (6R)-10-formyltetrahydrofolate = N(2)-formyl-N(1)-(5-phospho-beta-D-ribosyl)glycinamide + (6S)-5,6,7,8-tetrahydrofolate + H(+) [RHEA:15053]

Sub-pathway: 5-amino-1-(5-phospho-D-ribosyl)imidazole from N(2)-formyl-N(1)-(5-phospho-D-ribosyl)glycinamide
Step 1 of 2: phosphoribosylformylglycinamidine synthase (EC 6.3.5.3). Genes: PTT_12605 (E3RU59)
  N(2)-formyl-N(1)-(5-phospho-beta-D-ribosyl)glycinamide + L-glutamine + ATP + H2O = 2-formamido-N(1)-(5-O-phospho-beta-D-ribosyl)acetamidine + L-glutamate + ADP + phosphate + H(+) [RHEA:17129]
Step 2 of 2: phosphoribosylformylglycinamidine cyclo-ligase (EC 6.3.3.1). Genes: PTT_13821 (E3RWW7)
  2-formamido-N(1)-(5-O-phospho-beta-D-ribosyl)acetamidine + ATP = 5-amino-1-(5-phospho-beta-D-ribosyl)imidazole + ADP + phosphate + H(+) [RHEA:23032]

Sub-pathway: 5-amino-1-(5-phospho-D-ribosyl)imidazole-4-carboxylate from 5-amino-1-(5-phospho-D-ribosyl)imidazole (carboxylase route)
Step 1 of 1: phosphoribosylaminoimidazole carboxylase (EC 4.1.1.21). Genes: PTT_18788 (E3S7I3)
  5-amino-1-(5-phospho-D-ribosyl)imidazole-4-carboxylate + H(+) = 5-amino-1-(5-phospho-beta-D-ribosyl)imidazole + CO2 [RHEA:10792]

Sub-pathway: 5-amino-1-(5-phospho-D-ribosyl)imidazole-4-carboxamide from 5-amino-1-(5-phospho-D-ribosyl)imidazole-4-carboxylate
Step 2 of 2: adenylosuccinate lyase (EC 4.3.2.2). Genes: PTT_09328 (E3RLR3)
  N(6)-(1,2-dicarboxyethyl)-AMP = fumarate + AMP [RHEA:16853]
  (2S)-2-[5-amino-1-(5-phospho-beta-D-ribosyl)imidazole-4-carboxamido]succinate = 5-amino-1-(5-phospho-beta-D-ribosyl)imidazole-4-carboxamide + fumarate [RHEA:23920]

Not placed at a step:
Member: homoserine kinase (EC 2.7.1.39). Genes: PTT_14058 (E3RXE6)
  L-homoserine + ATP = O-phospho-L-homoserine + ADP + H(+) [RHEA:13985]
Other members. Genes: PTT_11676 (E3RS24)
